A KEGG organism pathway
Organism: Brachyspira pilosicoli WesB (Prokaryotes > Bacteria > Spirochaetota > Brachyspira)
Genes are placed on KEGG's reference pathway by orthology. The organism may not use every step.

## Reactions
- L-Glutamate <=> Ammonia + 2-Oxoglutarate. L-Glutamate + NADP+ + H2O <=> 2-Oxoglutarate + Ammonia + NADPH + H+ (R00248, EC 1.4.1.13, 1.4.1.4). Catalysed by glutamate dehydrogenase (NADP+): WESB_0103; glutamate synthase (NADPH) small chain: WESB_1738.
- L-Glutamine + 2-Oxoglutarate => L-Glutamate. 2 L-Glutamate + NADP+ <=> L-Glutamine + 2-Oxoglutarate + NADPH + H+ (R00114, EC 1.4.1.13). Catalysed by glutamate synthase (NADPH) small chain: WESB_1738.
- L-Glutamate => L-Glutamine. ATP + L-Glutamate + Ammonia <=> ADP + Orthophosphate + L-Glutamine (R00253, EC 6.3.1.2). Catalysed by glutamine synthetase: WESB_1521.
- L-Glutamine => Ammonia + L-Glutamate. L-Glutamine + H2O <=> L-Glutamate + Ammonia (R00256, EC 6.3.5.5). Catalysed by carbamoyl-phosphate synthase large subunit: carB (WESB_1087); carbamoyl-phosphate synthase small subunit: carA (WESB_1088).
- L-Glutamine => Carbamoyl phosphate. 2 ATP + L-Glutamine + HCO3- + H2O <=> 2 ADP + Orthophosphate + L-Glutamate + Carbamoyl phosphate (R00575, EC 6.3.5.5). Catalysed by carbamoyl-phosphate synthase large subunit: carB; carbamoyl-phosphate synthase small subunit: carA.
- L-Glutamine => D-Glucosamine 6-phosphate. L-Glutamine + D-Fructose 6-phosphate <=> L-Glutamate + D-Glucosamine 6-phosphate (R00768, EC 2.6.1.16). Catalysed by glutamine---fructose-6-phosphate transaminase (isomerizing): WESB_1105.
- L-Glutamine => 5-Phosphoribosylamine. 5-Phosphoribosylamine + Diphosphate + L-Glutamate <=> L-Glutamine + 5-Phospho-alpha-D-ribose 1-diphosphate + H2O (R01072, EC 2.4.2.14). Catalysed by amidophosphoribosyltransferase: purF (WESB_0073).
- Pyruvate => L-Alanine. L-Alanine + NAD+ + H2O <=> Pyruvate + Ammonia + NADH + H+ (R00396, EC 1.4.1.1). Catalysed by alanine dehydrogenase: WESB_1465.
- L-Aspartate <=> Oxaloacetate. L-Aspartate + 2-Oxoglutarate <=> Oxaloacetate + L-Glutamate (R00355, EC 2.6.1.1). Catalysed by aspartate aminotransferase: WESB_1083.
- L-Aspartate => N6-(1,2-Dicarboxyethyl)-AMP. GTP + IMP + L-Aspartate <=> GDP + Orthophosphate + N6-(1,2-Dicarboxyethyl)-AMP (R01135, EC 6.3.4.4). Catalysed by adenylosuccinate synthase: purA (WESB_2292).
- N6-(1,2-Dicarboxyethyl)-AMP => Fumarate. N6-(1,2-Dicarboxyethyl)-AMP <=> Fumarate + AMP (R01083, EC 4.3.2.2). Catalysed by adenylosuccinate lyase: purB (WESB_0112).
- L-Aspartate => N-Carbamoyl-L-aspartate. Carbamoyl phosphate + L-Aspartate <=> Orthophosphate + N-Carbamoyl-L-aspartate (R01397, EC 2.1.3.2). Catalysed by aspartate carbamoyltransferase catalytic subunit: WESB_1330.

This pathway is Alanine, aspartate and glutamate metabolism - Brachyspira pilosicoli WesB.
KEGG pathway bpw00250
Class: Metabolism > Amino acid metabolism
